# Lus10035373.g targets

Organism: Linum usitatissimum
Source: PlantRegMap

Targets with a motif in a conserved element (241):
Lus10000755.g, Lus10000796.g, Lus10000852.g, Lus10000864.g, Lus10000910.g, Lus10001496.g, Lus10001528.g, Lus10001692.g, Lus10002141.g, Lus10002241.g, Lus10002288.g, Lus10002330.g, Lus10002381.g, Lus10002499.g, Lus10002590.g, Lus10002650.g, Lus10002847.g, Lus10003023.g, Lus10003556.g, Lus10003797.g, Lus10003865.g, Lus10003951.g, Lus10004044.g, Lus10004486.g, Lus10004530.g,
Lus10004821.g, Lus10005272.g, Lus10005467.g, Lus10005468.g, Lus10006380.g, Lus10006937.g, Lus10007330.g, Lus10007352.g, Lus10007434.g, Lus10007535.g, Lus10007536.g, Lus10007626.g, Lus10007746.g, Lus10008101.g, Lus10008322.g, Lus10008324.g, Lus10008528.g, Lus10008587.g, Lus10008693.g, Lus10008716.g, Lus10008717.g, Lus10009403.g, Lus10010312.g, Lus10010487.g, Lus10010488.g,
Lus10010831.g, Lus10010880.g, Lus10010893.g, Lus10010965.g, Lus10011053.g, Lus10011092.g, Lus10011096.g, Lus10011528.g, Lus10012007.g, Lus10012225.g, Lus10012301.g, Lus10012470.g, Lus10012664.g, Lus10012711.g, Lus10012786.g, Lus10013093.g, Lus10013138.g, Lus10013412.g, Lus10013782.g, Lus10013788.g, Lus10014035.g, Lus10014213.g, Lus10014222.g, Lus10014297.g, Lus10014621.g,
Lus10014623.g, Lus10014899.g, Lus10015070.g, Lus10015327.g, Lus10015392.g, Lus10015534.g, Lus10015581.g, Lus10015588.g, Lus10015727.g, Lus10015804.g, Lus10015824.g, Lus10015950.g, Lus10015973.g, Lus10016174.g, Lus10016450.g, Lus10016636.g, Lus10016702.g, Lus10016809.g, Lus10017135.g, Lus10017539.g, Lus10017552.g, Lus10018044.g, Lus10018063.g, Lus10018069.g, Lus10018366.g,
Lus10018386.g, Lus10018582.g, Lus10018687.g, Lus10018691.g, Lus10018744.g, Lus10018933.g, Lus10019202.g, Lus10019294.g, Lus10019604.g, Lus10019918.g, Lus10020008.g, Lus10020242.g, Lus10020471.g, Lus10020794.g, Lus10021023.g, Lus10021364.g, Lus10021365.g, Lus10021432.g, Lus10021667.g, Lus10021668.g, Lus10022199.g, Lus10022346.g, Lus10022487.g, Lus10022700.g, Lus10022860.g,
Lus10022961.g, Lus10023001.g, Lus10023450.g, Lus10023497.g, Lus10023536.g, Lus10023537.g, Lus10023538.g, Lus10023816.g, Lus10024040.g, Lus10024282.g, Lus10024329.g, Lus10024330.g, Lus10024403.g, Lus10024462.g, Lus10025255.g, Lus10025282.g, Lus10025358.g, Lus10025365.g, Lus10025456.g, Lus10025606.g, Lus10026155.g, Lus10026280.g, Lus10026373.g, Lus10026488.g, Lus10026605.g,
Lus10027082.g, Lus10027660.g, Lus10028012.g, Lus10028545.g, Lus10028854.g, Lus10029220.g, Lus10029283.g, Lus10029295.g, Lus10029358.g, Lus10029555.g, Lus10029915.g, Lus10030129.g, Lus10030226.g, Lus10030253.g, Lus10030301.g, Lus10030347.g, Lus10030602.g, Lus10030646.g, Lus10030840.g, Lus10030888.g, Lus10031175.g, Lus10031366.g, Lus10031758.g, Lus10031787.g, Lus10031956.g,
Lus10031977.g, Lus10032321.g, Lus10032522.g, Lus10032699.g, Lus10032708.g, Lus10032903.g, Lus10032918.g, Lus10032919.g, Lus10032925.g, Lus10032962.g, Lus10032982.g, Lus10032994.g, Lus10033212.g, Lus10033223.g, Lus10033235.g, Lus10033890.g, Lus10033924.g, Lus10033954.g, Lus10034257.g, Lus10034499.g, Lus10034568.g, Lus10034723.g, Lus10034960.g, Lus10034980.g, Lus10035146.g,
Lus10035193.g, Lus10035252.g, Lus10035998.g, Lus10036027.g, Lus10036150.g, Lus10036452.g, Lus10036860.g, Lus10036972.g, Lus10036978.g, Lus10037087.g, Lus10037179.g, Lus10037245.g, Lus10037673.g, Lus10038171.g, Lus10038226.g, Lus10038277.g, Lus10038382.g, Lus10038730.g, Lus10038926.g, Lus10039128.g, Lus10039153.g, Lus10039218.g, Lus10039596.g, Lus10039899.g, Lus10040188.g,
Lus10040297.g, Lus10040361.g, Lus10040378.g, Lus10040422.g, Lus10040624.g, Lus10040702.g, Lus10041231.g, Lus10041432.g, Lus10041681.g, Lus10041714.g, Lus10042114.g, Lus10042284.g, Lus10042393.g, Lus10042510.g, Lus10042527.g, Lus10043060.g
